Organism: Solanum lycopersicum
Source: MapMan bin assignment (PLAZA 5.0)

Genes assigned to this bin (2):
- Solyc10g008980.4
- Solyc01g010350.4

MapMan bin: Carbohydrate metabolism > sucrose metabolism > triose-phosphate translocation > triose phosphate:phosphate translocator
Identifier: 3.1.1.1
Parent bin: Carbohydrate metabolism > sucrose metabolism > triose-phosphate translocation
